Organism: Arabidopsis thaliana
Source: MapMan bin assignment (MapMan store resource 532)

Genes assigned to this bin (15):
ARI1, ARI10, ARI11, ARI12, ARI13, ARI14, ARI15, ARI16, ARI2, ARI3, ARI4, ARI5, ARI7, ARI8, ARI9

MapMan bin: Protein homeostasis > ubiquitin-proteasome system > ubiquitin-fold protein conjugation > ubiquitin conjugation (ubiquitylation) > ubiquitin-ligase E3 activities > RBR-type E3 ligase activities > E3 ubiquitin ligase (RBR-Ariadne)
Identifier: 19.2.2.1.4.4.1
Parent bin: Protein homeostasis > ubiquitin-proteasome system > ubiquitin-fold protein conjugation > ubiquitin conjugation (ubiquitylation) > ubiquitin-ligase E3 activities > RBR-type E3 ligase activities
